AGORA2 Clostridium polysaccharolyticum DSM 1801: Glycolysis/gluconeogenesis
Organism: Clostridium polysaccharolyticum DSM 1801
23 reactions and 23 genes.

reaction | equation | compartment | EC | gene rule | PMID
ALCD2x: alcohol dehydrogenase (ethanol) | Ethanol + NAD+ <=> Acetaldehyde + H+ + NADH | cytosol | 1.1.1.1, 1.1.1.71 | BMY85_RS00740 | -
ALDD2x: Aldehyde Dehydrogenase (Acetaldehyde, NAD) | Acetaldehyde + H2O + NAD+ => Acetate + 2 H+ + NADH | cytosol | 1.2.1.3, 1.2.1.5 | BMY85_RS06395 or BMY85_RS07580 | -
ACS: Acetyl Coenzyme A Synthetase | Acetate + ATP + CoA => Acetyl-CoA + AMP + Diphosphate | cytosol | 6.2.1.1 | BMY85_RS12315 | -
ENO: Enolase | D-Glycerate 2-phosphate <=> H2O + Phosphoenolpyruvate | cytosol | 4.2.1.11 | BMY85_RS13125 | -
PYK: Pyruvate Kinase | ADP + H+ + Phosphoenolpyruvate => ATP + Pyruvate | cytosol | 2.7.1.40 | BMY85_RS08485 or BMY85_RS09115 | -
PPDK: Pyruvate,phosphate dikinase. | ATP + phosphate + Pyruvate => AMP + H+ + Phosphoenolpyruvate + Diphosphate | cytosol | 2.7.9.1 | BMY85_RS12640 | -
FRUK: fructose-1-phosphate kinase | ATP + D-Fructose 1-phosphate => ADP + D-Fructose 1,6-bisphosphate + H+ | cytosol | 2.7.1.56 | BMY85_RS11195 and unknown gene | -
FBA: Fructose-Bisphosphate Aldolase | D-Fructose 1,6-bisphosphate <=> Dihydroxyacetone phosphate + Glyceraldehyde 3-phosphate | cytosol | 4.1.2.13 | BMY85_RS10675 | -
TPI: Triose-Phosphate Isomerase | Dihydroxyacetone phosphate <=> Glyceraldehyde 3-phosphate | cytosol | 5.3.1.1 | BMY85_RS06250 | -
GAPD: Glyceraldehyde-3-Phosphate Dehydrogenase | Glyceraldehyde 3-phosphate + NAD+ + phosphate <=> 3-Phospho-D-glyceroyl phosphate + H+ + NADH | cytosol | 1.2.1.12, 1.2.1.59 | BMY85_RS06240 | -
PGK: Phosphoglycerate Kinase | 3-Phospho-D-glycerate + ATP <=> 3-Phospho-D-glyceroyl phosphate + ADP | cytosol | 2.7.2.3 | BMY85_RS06245 | -
GALM1r: aldose 1-epimerase (glucose), reversible | beta D-glucose <=> D-glucose | cytosol | 5.1.3.3 | BMY85_RS13585 | -
HEX1: Hexokinase (D-Glucose:ATP) | ATP + D-glucose => ADP + D-Glucose 6-phosphate + H+ | cytosol | 2.7.1.1, 2.7.1.2 | BMY85_RS03330 or BMY85_RS07445 | -
G6PI: alpha-D-Glucose 6-phosphate ketol-isomerase | D-Glucose 6-phosphate <=> beta-D-glucose 6-phosphate | cytosol | 5.3.1.9 | BMY85_RS09610 | -
G6PI3: beta-D-Glucose 6-phosphate ketol-isomerase | beta-D-glucose 6-phosphate <=> D-Fructose 6-phosphate | cytosol | 5.3.1.9 | BMY85_RS09610 | -
PFK: Phosphofructokinase | ATP + D-Fructose 6-phosphate => ADP + D-Fructose 1,6-bisphosphate + H+ | cytosol | 2.7.1.11 | BMY85_RS02480 or BMY85_RS07475 or BMY85_RS09630 | -
PGI: Glucose-6-Phosphate Isomerase | D-Glucose 6-phosphate <=> D-Fructose 6-phosphate | cytosol | 5.3.1.9 | BMY85_RS09610 | -
PGMT: Phosphoglucomutase | D-Glucose 1-phosphate <=> D-Glucose 6-phosphate | cytosol | 5.4.2.2, 5.4.2.5, 5.4.2.8 | - | -
GLGC: glucose-1-phosphate adenylyltransferase | ATP + D-Glucose 1-phosphate + H+ => ADP alpha-D-glucoside(2-) + Diphosphate | cytosol | 2.7.7.27 | unknown gene and (BMY85_RS14255 or BMY85_RS14260) | -
HEXb: ATPD-glucose 6-phosphotransferase | ATP + beta D-glucose => ADP + beta-D-glucose 6-phosphate + H+ | cytosol | 2.7.1.1 | BMY85_RS07445 or BMY85_RS03330 | -
PFK_2: Phosphofructokinase | ATP + D-Tagatose 6-phosphate => ADP + H+ + D-Tagatose 1,6-biphosphate | cytosol | 2.7.1.11 | (BMY85_RS11195 and unknown gene) or (BMY85_RS02480 or BMY85_RS09630 or BMY85_RS07475) | -
PGM: Phosphoglycerate Mutase | D-Glycerate 2-phosphate <=> 3-Phospho-D-glycerate | cytosol | 5.4.2.1, 5.4.2.11, 5.4.2.12 | BMY85_RS06255 | -
r0392: D-Glyceraldehyde:NAD+ Oxidoreductase Ec:1.2.1.3 | D-Glyceraldehyde + H2O + NAD+ <=> D-glycerate + 2 H+ + NADH | cytosol | 1.2.1.3 | BMY85_RS06395 or BMY85_RS07580 | -

Genes: BMY85_RS12315, BMY85_RS00740, BMY85_RS06395, BMY85_RS07580, BMY85_RS13125, BMY85_RS10675, BMY85_RS11195, BMY85_RS09610, BMY85_RS13585, BMY85_RS06240, BMY85_RS14255, BMY85_RS14260, BMY85_RS03330, BMY85_RS07445, BMY85_RS02480, BMY85_RS07475, BMY85_RS09630, BMY85_RS06245, BMY85_RS06255, BMY85_RS12640, BMY85_RS08485, BMY85_RS09115, BMY85_RS06250